A KEGG organism pathway
Organism: Selenomonas oralis ATCC 33150 (Prokaryotes > Bacteria > other Bacillota > Selenomonadales)
Projected from a reference pathway through KEGG orthologs, so not all of it need apply to this organism.
Only part of this genome's gene assignments is listed here.

## Reactions
- Phosphoenolpyruvate => Pyruvate. ATP + Pyruvate <=> ADP + Phosphoenolpyruvate (R00200, EC 2.7.1.40). Catalysed by pyruvate kinase: pyk (ACRTGH_03405).
- Phosphoenolpyruvate => Pyruvate. Nucleoside triphosphate + Pyruvate <=> NDP + Phosphoenolpyruvate (R02320, EC 2.7.1.40). Catalysed by pyruvate kinase: pyk.
- (S)-Malate <=> Fumarate. (S)-Malate <=> Fumarate + H2O (R01082, EC 4.2.1.2). Catalysed by fumarate hydratase, class II: fumC (ACRTGH_07475).

Name of this pathway: Pyruvate metabolism - Selenomonas oralis ATCC 33150
KEGG pathway sora00620
Class: Metabolism > Carbohydrate metabolism
